Cysteine and methionine metabolism - Mariluticola halotolerans
KEGG pathway mhar00270
Organism: Mariluticola halotolerans (Prokaryotes > Bacteria > Alphaproteobacteria > Mariluticola)
Genes are placed on KEGG's reference pathway by orthology. The organism may not use every step.
Class: Metabolism > Amino acid metabolism

Cysteine and methionine are sulfur-containing amino acids. Cysteine is synthesized from serine through different pathways in different organism groups. In bacteria and plants, cysteine is converted from serine (via acetylserine) by transfer of hydrogen sulfide. In animals, methionine-derived homocysteine is used as sulfur source and its condensation product with serine (cystathionine) is converted to cysteine. Cysteine is metabolized to pyruvate in multiple routes. Methionine is an essential amino acid, which animals cannot synthesize. In bacteria and plants, methionine is synthesized from aspartate. S-Adenosylmethionine (SAM), synthesized from methionine and ATP, is a methyl group donor in many important transfer reactions including DNA methylation for regulation of gene expression. SAM may also be used to regenerate methionine in the methionine salvage pathway.

## Cysteine biosynthesis, serine => cysteine (module M00021, complete in this genome)
1) L-Serine <=> O-Acetyl-L-serine. L-Serine + Acetyl-CoA <=> O-Acetyl-L-serine + CoA (R00586, EC 2.3.1.30). Catalysed by serine O-acetyltransferase: cysE (L1P08_04990).
2) O-Acetyl-L-serine + Hydrogen sulfide => L-Cysteine. O-Acetyl-L-serine + Hydrogen sulfide <=> L-Cysteine + Acetate (R00897, EC 2.5.1.47). Catalysed by cysteine synthase: L1P08_06160.

## Methionine biosynthesis, aspartate => homoserine => methionine (module M00017, partly present)
1) L-Aspartate => 4-Phospho-L-aspartate. ATP + L-Aspartate <=> ADP + 4-Phospho-L-aspartate (R00480, EC 2.7.2.4). Catalysed by aspartate kinase: L1P08_08655, L1P08_12835.
2) 4-Phospho-L-aspartate => L-Aspartate 4-semialdehyde. L-Aspartate 4-semialdehyde + Orthophosphate + NADP+ <=> 4-Phospho-L-aspartate + NADPH + H+ (R02291, EC 1.2.1.11). Catalysed by aspartate-semialdehyde dehydrogenase: L1P08_11760.
3) L-Aspartate 4-semialdehyde <=> L-Homoserine. L-Homoserine + NAD+ <=> L-Aspartate 4-semialdehyde + NADH + H+ (R01773, EC 1.1.1.3). Catalysed by homoserine dehydrogenase: L1P08_06440. Alternatively: L-Homoserine + NADP+ <=> L-Aspartate 4-semialdehyde + NADPH + H+ (R01775, EC 1.1.1.3). Catalysed by homoserine dehydrogenase: L1P08_06440.
4) L-Homoserine <=> O-Succinyl-L-homoserine. Succinyl-CoA + L-Homoserine <=> CoA + O-Succinyl-L-homoserine (R01777, EC 2.3.1.46). Catalysed by homoserine O-succinyltransferase/O-acetyltransferase: metA (L1P08_05465).
5) O-Succinyl-L-homoserine => L-Cystathionine. Reaction R03260. No gene is listed for this step.
6) From the product of step 3: L-Homoserine => O-Phospho-L-homoserine. Reaction R01771. No gene is listed for this step.
7) O-Phospho-L-homoserine => L-Cystathionine. Reaction R13363. No gene is listed for this step.
8) L-Cystathionine => L-Homocysteine. L-Cystathionine + H2O <=> L-Homocysteine + Ammonia + Pyruvate (R01286, EC 4.4.1.13). Catalysed by cysteine-S-conjugate beta-lyase: metC (L1P08_06200).
9) L-Homocysteine => L-Methionine. Reaction R00946 or R04405. No gene is listed for this step.

## Methionine degradation (module M00035, partly present)
1) L-Methionine => S-Adenosyl-L-methionine. Orthophosphate + Diphosphate + S-Adenosyl-L-methionine <=> ATP + L-Methionine + H2O (R00177, EC 2.5.1.6). Catalysed by S-adenosylmethionine synthetase: metK (L1P08_11035).
2) S-Adenosyl-L-methionine => S-Adenosyl-L-homocysteine. S-Adenosyl-L-methionine + DNA cytosine <=> S-Adenosyl-L-homocysteine + 5-Methylcytosine in DNA (R04858, EC 2.1.1.37). Catalysed by DNA (cytosine-5)-methyltransferase 1: dcm (L1P08_00270), L1P08_11615.
3) S-Adenosyl-L-homocysteine => L-Homocysteine. S-Adenosyl-L-homocysteine + H2O <=> Adenosine + L-Homocysteine (R00192, EC 3.13.2.1). Catalysed by adenosylhomocysteinase: ahcY (L1P08_09965).
4) L-Serine + L-Homocysteine => L-Cystathionine. Reaction R01290. No gene is listed for this step.

## Further reactions
  5'-Methylthioadenosine => 5-Methylthio-D-ribose. 5'-Methylthioadenosine + H2O <=> Adenine + 5-Methylthio-D-ribose (R01401, EC 3.2.2.9). Catalysed by adenosylhomocysteine nucleosidase: L1P08_11525.
  5-Methylthio-D-ribose => S-Methyl-5-thio-D-ribose 1-phosphate. ATP + 5-Methylthio-D-ribose <=> ADP + S-Methyl-5-thio-D-ribose 1-phosphate (R04143, EC 2.7.1.100). Catalysed by 5-methylthioribose kinase: mtnK (L1P08_15920).
  5'-Methylthioadenosine => S-Methyl-5-thio-D-ribose 1-phosphate. 5'-Methylthioadenosine + Orthophosphate <=> Adenine + S-Methyl-5-thio-D-ribose 1-phosphate (R01402, EC 2.4.2.28). Catalysed by purine-nucleoside/S-methyl-5'-thioadenosine phosphorylase / adenosine deaminase: pgeF (L1P08_00085).
  S-Methyl-5-thio-D-ribose 1-phosphate <=> S-Methyl-5-thio-D-ribulose 1-phosphate (R04420, EC 5.3.1.23). Catalysed by methylthioribose-1-phosphate isomerase: mtnA (L1P08_15925).
  4-Methylthio-2-oxobutanoic acid => L-Methionine. 4-Methylthio-2-oxobutanoic acid + L-Glutamate <=> L-Methionine + 2-Oxoglutarate (R07396, EC 2.6.1.57). Catalysed by aromatic-amino-acid transaminase: L1P08_07965.
  S-Adenosyl-L-homocysteine => S-Ribosyl-L-homocysteine. S-Adenosyl-L-homocysteine + H2O <=> S-Ribosyl-L-homocysteine + Adenine (R00194, EC 3.2.2.9). Catalysed by adenosylhomocysteine nucleosidase: L1P08_11525.
  Methanethiol => L-Methionine. O-Acetyl-L-homoserine + Methanethiol <=> L-Methionine + Acetate (R00651, EC 2.5.1.49). Catalysed by O-acetylhomoserine (thiol)-lyase: L1P08_01440.
  S-Adenosyl-L-methionine => N-Acyl-L-homoserine lactone + 5'-Methylthioadenosine. Acyl-[acyl-carrier protein] + S-Adenosyl-L-methionine <=> Acyl-carrier protein + 5'-Methylthioadenosine + N-Acyl-L-homoserine lactone (R08940, EC 2.3.1.184). Catalysed by acyl homoserine lactone synthase: L1P08_14365.
  S-Methyl-5-thio-D-ribulose 1-phosphate <=> S-Methyl-1-thio-D-xylulose 5-phosphate (R12718, EC 5.3.3.23). Catalysed by S-methyl-5-thioribulose 1-phosphate isomerase: L1P08_15940.
  L-Homoserine => O-Acetyl-L-homoserine. Acetyl-CoA + L-Homoserine <=> CoA + O-Acetyl-L-homoserine (R01776, EC 2.3.1.31). Catalysed by homoserine O-succinyltransferase/O-acetyltransferase: metA.
  O-Acetyl-L-homoserine => L-Homocysteine. O-Acetyl-L-homoserine + Hydrogen sulfide <=> L-Homocysteine + Acetate (R01287, EC 2.5.1.49). Catalysed by O-acetylhomoserine (thiol)-lyase: L1P08_01440.
  O-Acetyl-L-homoserine => L-Homocysteine. O-Acetyl-L-homoserine + Thiosulfate + Thioredoxin + H+ <=> L-Homocysteine + Sulfite + Thioredoxin disulfide + Acetate (R02026). Catalysed by O-acetylhomoserine (thiol)-lyase: L1P08_01440.
  2-Oxobutanoate <=> (S)-2-Aminobutanoate. (S)-2-Aminobutanoate + 2-Oxoglutarate <=> 2-Oxobutanoate + L-Glutamate (R10991, EC 2.6.1.42). Catalysed by branched-chain amino acid aminotransferase: L1P08_00130.
  (S)-2-Aminobutanoate => gamma-L-Glutamyl-L-2-aminobutyrate. ATP + L-Glutamate + (S)-2-Aminobutanoate <=> ADP + Orthophosphate + gamma-L-Glutamyl-L-2-aminobutyrate (R10993, EC 6.3.2.2). Catalysed by glutamate---cysteine ligase: L1P08_07720.
  gamma-L-Glutamyl-L-2-aminobutyrate => Ophthalmate. ATP + gamma-L-Glutamyl-L-2-aminobutyrate + Glycine <=> ADP + Orthophosphate + Ophthalmate (R10994, EC 6.3.2.3). Catalysed by glutathione synthase: gshB (L1P08_10900).
  O-Succinyl-L-homoserine => L-Homocysteine. O-Succinyl-L-homoserine + Hydrogen sulfide <=> L-Homocysteine + Succinate (R01288, EC 2.5.1.-). Catalysed by O-succinylhomoserine sulfhydrylase: metZ (L1P08_08435).
  L-Cysteine <=> Pyruvate. L-Cysteine + H2O <=> Hydrogen sulfide + Pyruvate + Ammonia (R00782, EC 4.4.1.13). Catalysed by cysteine-S-conjugate beta-lyase: metC.
  3-Sulfino-L-alanine => 3-Sulfinylpyruvate. 3-Sulfino-L-alanine + 2-Oxoglutarate <=> 3-Sulfinylpyruvate + L-Glutamate (R02619, EC 2.6.1.1). Catalysed by aspartate aminotransferase: L1P08_00365.
  Mercaptopyruvate => Pyruvate. Mercaptopyruvate + Thioredoxin <=> Hydrogen sulfide + Pyruvate + Thioredoxin disulfide (R03105, EC 2.8.1.2). Catalysed by thiosulfate/3-mercaptopyruvate sulfurtransferase: sseA (L1P08_06170), L1P08_14100.
  L-Cysteine <=> Mercaptopyruvate. L-Cysteine + 2-Oxoglutarate <=> Mercaptopyruvate + Glutamate (R00896, EC 2.6.1.1). Catalysed by aspartate aminotransferase: L1P08_00365.
  L-Cysteate <=> 3-Sulfopyruvate. L-Cysteate + 2-Oxoglutarate <=> 3-Sulfopyruvate + L-Glutamate (R02433, EC 2.6.1.1). Catalysed by aspartate aminotransferase: L1P08_00365.
  L-Cysteate => HSO3- + Pyruvate. L-Cysteate + H2O <=> Pyruvate + HSO3- + Ammonia (R07634, EC 4.4.1.25). Catalysed by L-cysteate sulfo-lyase: L1P08_13005.
  L-Cysteine <=> D-Cysteine (R00903, EC 5.1.1.10). Catalysed by amino-acid racemase: L1P08_11940.
  L-Cystine => Thiocysteine. L-Cystine + H2O <=> Pyruvate + Ammonia + Thiocysteine (R02408, EC 4.4.1.13). Catalysed by cysteine-S-conjugate beta-lyase: metC.
  L-Serine => Dehydroalanine. L-Serine <=> Dehydroalanine + H2O (R00590, EC 4.3.1.17). Catalysed by L-serine dehydratase: L1P08_14185.
  O-Phospho-L-serine <=> 3-Phosphonooxypyruvate. O-Phospho-L-serine + 2-Oxoglutarate <=> 3-Phosphonooxypyruvate + L-Glutamate (R04173, EC 2.6.1.52). Catalysed by phosphoserine aminotransferase: L1P08_14045.
  3-Phosphonooxypyruvate <=> 3-Phospho-D-glycerate. 3-Phospho-D-glycerate + NAD+ <=> 3-Phosphonooxypyruvate + NADH + H+ (R01513, EC 1.1.1.95). Catalysed by D-3-phosphoglycerate dehydrogenase / 2-oxoglutarate reductase: serA (L1P08_14050), L1P08_15885.
  O-Phospho-L-serine => L-Cysteine. O-Phospho-L-serine + Hydrogen sulfide <=> L-Cysteine + Orthophosphate (R07274, EC 2.5.1.47). Catalysed by cysteine synthase: L1P08_06160.
  (2R)-3-Sulfolactate <=> 3-Sulfopyruvate. (2R)-3-Sulfolactate + NAD+ <=> 3-Sulfopyruvate + NADH + H+ (R07136, EC 1.1.1.37). Catalysed by malate dehydrogenase: mdh (L1P08_11835).
  D-Cysteate + H2O <=> Pyruvate + HSO3- + Ammonia (R13759). Catalysed by L-cysteate sulfo-lyase: L1P08_13005.

## Compounds on the reference map, across all species
S-Adenosyl-L-methionine; S-Adenosyl-L-homocysteine; Pyruvate; L-Alanine; L-Aspartate; Glutathione; Sulfate; L-Serine; L-Methionine; Sulfite; L-Cysteine; 2-Oxobutanoate; L-Homocysteine; 5'-Methylthioadenosine; 3-Phospho-D-glycerate; L-Homoserine; Hydrogen sulfide; Methanethiol; L-Aspartate 4-semialdehyde; L-Cystine; L-Cysteate; 3-Sulfino-L-alanine; D-Cysteine; Mercaptopyruvate; O-Acetyl-L-serine; O-Phospho-L-serine; O-Acetyl-L-homoserine; O-Succinyl-L-homoserine; S-Adenosylmethioninamine; 4-Methylthio-2-oxobutanoic acid; 1-Aminocyclopropane-1-carboxylate; L-Homocystine; Thiocysteine; Dehydroalanine; L-Cystathionine; (S)-2-Aminobutanoate; L-Methionine S-oxide; 4-Phospho-L-aspartate; 5-Methylthio-D-ribose; N-Formylmethionine; 3-Phosphonooxypyruvate; S-Inosyl-L-homocysteine; S-Ribosyl-L-homocysteine; S-Methyl-5-thio-D-ribose 1-phosphate; S-Methyl-5-thio-D-ribulose 1-phosphate; Nicotianamine; Aminoacyl-L-methionine; S-Glutathionyl-L-cysteine; 3-Sulfinylpyruvate; 3-Sulfopyruvate; 3-Mercaptolactate; S-Sulfo-L-cysteine; Ethylene; 3-(Methylthio)propanoate; Sulfur dioxide; 1-Deoxy-D-xylulose 5-phosphate; HSO3-; (S)-3-Sulfolactate; (2R)-3-Sulfolactate; 1,2-Dihydroxy-5-(methylthio)pent-1-en-3-one; 2,3-Diketo-5-methylthiopentyl-1-phosphate; 2-Hydroxy-3-keto-5-methylthiopentenyl-1-phosphate; N-Acyl-L-homoserine lactone; 5'-S-Methyl-5'-thioinosine; gamma-L-Glutamyl-L-2-aminobutyrate; Ophthalmate; S-Methyl-1-thio-D-xylulose 5-phosphate

## Modules complete in this genome
  Cysteine biosynthesis, serine => cysteine (M00021)

## Related pathways
  Glycolysis / Gluconeogenesis; Alanine, aspartate and glutamate metabolism; Glycine, serine and threonine metabolism; Valine, leucine and isoleucine biosynthesis; Taurine and hypotaurine metabolism; Glutathione metabolism; Pyruvate metabolism; Propanoate metabolism; Pantothenate and CoA biosynthesis; Terpenoid backbone biosynthesis; Sulfur metabolism
